Pathway: Ubiquinone and other terpenoid-quinone biosynthesis - Qipengyuania gelatinilytica
KEGG pathway qge00130
Organism: Qipengyuania gelatinilytica (Prokaryotes > Bacteria > Alphaproteobacteria > Qipengyuania)
Derived from the reference map by orthology, which does not show that the pathway is active here.
Class: Metabolism > Metabolism of cofactors and vitamins

Ubiquinone (UQ), also called coenzyme Q, and plastoquinone (PQ) are electron carriers in oxidative phosphorylation and photosynthesis, respectively. The quinoid nucleus of ubiquinone is derived from the shikimate pathway; 4-hydroxybenzoate is directly formed from chorismate in bacteria, while it can be formed from either chorismate or tyrosine in yeast. The following biosynthesis of terpenoid moiety involves reactions of prenylation, decarboxylation, and three hydroxylations alternating with three methylations. The order of these reactions are somewhat different between bacteria and yeast. Phylloquinone (vitamin K1), menaquinone (vitamin K2), and tocopherol (vitamin E) are fat-soluble vitamins. Phylloquinone is a compound present in all photosynthetic plants serving as a cofactor for photosystem I-mediated electron transport. Menaquinone is an obligatory component of the electron-transfer pathway in bacteria.

## Ubiquinone biosynthesis, prokaryotes, chorismate (+ polyprenyl-PP) => ubiquinol (module M00117, partly present)
1. Chorismate <=> 4-Hydroxybenzoate. Reaction R01302. No gene is listed for this step.
2. 4-Hydroxybenzoate + all-trans-Polyprenyl diphosphate => 4-Hydroxy-3-polyprenylbenzoate. all-trans-Polyprenyl diphosphate + 4-Hydroxybenzoate <=> 4-Hydroxy-3-polyprenylbenzoate + Diphosphate (R05000, EC 2.5.1.39). Catalysed by 4-hydroxybenzoate polyprenyltransferase: ubiA (K3136_03930).
3. 4-Hydroxy-3-polyprenylbenzoate => 2-Polyprenylphenol. Reaction R04985. No gene is listed for this step.
4. 2-Polyprenylphenol => 2-Polyprenyl-6-hydroxyphenol. Reaction R08768. No gene is listed for this step.
5. 2-Polyprenyl-6-hydroxyphenol => 2-Polyprenyl-6-methoxyphenol. 2-Polyprenyl-6-hydroxyphenol + S-Adenosyl-L-methionine <=> 2-Polyprenyl-6-methoxyphenol + S-Adenosyl-L-homocysteine (R08769, EC 2.1.1.222). Catalysed by 2-polyprenyl-6-hydroxyphenyl methylase / 3-demethylubiquinone-9 3-methyltransferase: ubiG (K3136_06775).
6. 2-Polyprenyl-6-methoxyphenol => 2-Methoxy-6-all-trans-polyprenyl-1,4-benzoquinol. 2-Polyprenyl-6-methoxyphenol + Oxygen <=> 2-Methoxy-6-all-trans-polyprenyl-1,4-benzoquinol + H2O (R12658, EC 1.14.13.-). Catalysed by 2-octaprenyl-6-methoxyphenol hydroxylase: K3136_12480.
7. 2-Methoxy-6-all-trans-polyprenyl-1,4-benzoquinol => 5-Methoxy-2-methyl-3-(all-trans-polyprenyl)benzene-1,4-diol. S-Adenosyl-L-methionine + 2-Methoxy-6-all-trans-polyprenyl-1,4-benzoquinol <=> S-Adenosyl-L-homocysteine + 5-Methoxy-2-methyl-3-(all-trans-polyprenyl)benzene-1,4-diol (R09737, EC 2.1.1.201). Catalysed by demethylmenaquinone methyltransferase / 2-methoxy-6-polyprenyl-1,4-benzoquinol methylase: K3136_06835.
8. 5-Methoxy-2-methyl-3-(all-trans-polyprenyl)benzene-1,4-diol => 3-Demethylubiquinol. 5-Methoxy-2-methyl-3-(all-trans-polyprenyl)benzene-1,4-diol + Reduced acceptor + Oxygen <=> 3-Demethylubiquinol + Acceptor + H2O (R12067, EC 1.14.99.60). Catalysed by 3-demethoxyubiquinol 3-hydroxylase: K3136_08840.
9. 3-Demethylubiquinol => Ubiquinol. S-Adenosyl-L-methionine + 3-Demethylubiquinol <=> S-Adenosyl-L-homocysteine + Ubiquinol (R12657, EC 2.1.1.64). Catalysed by 2-polyprenyl-6-hydroxyphenyl methylase / 3-demethylubiquinone-9 3-methyltransferase: ubiG.

## Further reactions
  Demethylmenaquinol => Menaquinol. Demethylmenaquinol + S-Adenosyl-L-methionine <=> Menaquinol + S-Adenosyl-L-homocysteine (R09736, EC 2.1.1.163). Catalysed by demethylmenaquinone methyltransferase / 2-methoxy-6-polyprenyl-1,4-benzoquinol methylase: K3136_06835.
  Links 2-Polyprenyl-3-methyl-6-methoxy-1,4-benzoquinone and 2-Polyprenyl-3-methyl-5-hydroxy-6-methoxy-1,4-benzoquinone. 2-Polyprenyl-3-methyl-6-methoxy-1,4-benzoquinone + Reduced acceptor + Oxygen <=> 2-Polyprenyl-3-methyl-5-hydroxy-6-methoxy-1,4-benzoquinone + Acceptor + H2O (R08775, EC 1.14.13.-). Catalysed by 3-demethoxyubiquinol 3-hydroxylase: K3136_08840.
  3-(4-Hydroxyphenyl)pyruvate => Homogentisate. 3-(4-Hydroxyphenyl)pyruvate + Oxygen <=> Homogentisate + CO2 (R02521, EC 1.13.11.27). Catalysed by 4-hydroxyphenylpyruvate dioxygenase: hppD (K3136_01295).
  2-Polyprenyl-6-methoxyphenol + Oxygen <=> 2-Polyprenyl-6-methoxy-1,4-benzoquinone + H2O (R08773, EC 1.14.13.-). Catalysed by 2-octaprenyl-6-methoxyphenol hydroxylase: K3136_12480.
  2-Polyprenyl-6-methoxy-1,4-benzoquinone + S-Adenosyl-L-methionine <=> 2-Polyprenyl-3-methyl-6-methoxy-1,4-benzoquinone + S-Adenosyl-L-homocysteine (R08774). Catalysed by demethylmenaquinone methyltransferase / 2-methoxy-6-polyprenyl-1,4-benzoquinol methylase: K3136_06835.
